Pathway: Lipopolysaccharide biosynthesis - Paroceanicella profunda
KEGG pathway ppru00540
Organism: Paroceanicella profunda (Prokaryotes > Bacteria > Alphaproteobacteria > Paroceanicella)
Projected from a reference pathway through KEGG orthologs, so not all of it need apply to this organism.
Class: Metabolism > Glycan biosynthesis and metabolism

KDO2-lipid A biosynthesis, Raetz pathway, LpxL-LpxM type (module M00060, partly present):
(1) UDP-N-acetyl-alpha-D-glucosamine => UDP-3-O-(3-hydroxytetradecanoyl)-N-acetylglucosamine. (3R)-3-Hydroxytetradecanoyl-[acyl-carrier protein] + UDP-N-acetyl-alpha-D-glucosamine <=> Acyl-carrier protein + UDP-3-O-(3-hydroxytetradecanoyl)-N-acetylglucosamine (R04567, EC 2.3.1.129). Catalysed by UDP-N-acetylglucosamine acyltransferase: lpxA (FDP22_13695).
(2) UDP-3-O-(3-hydroxytetradecanoyl)-N-acetylglucosamine => UDP-3-O-(3-hydroxytetradecanoyl)-D-glucosamine. UDP-3-O-(3-hydroxytetradecanoyl)-N-acetylglucosamine + H2O <=> UDP-3-O-(3-hydroxytetradecanoyl)-D-glucosamine + Acetate (R04587, EC 3.5.1.108). Catalysed by UDP-3-O-[3-hydroxymyristoyl] N-acetylglucosamine deacetylase: FDP22_01020.
(3) UDP-3-O-(3-hydroxytetradecanoyl)-D-glucosamine => UDP-2,3-bis(3-hydroxytetradecanoyl)glucosamine. UDP-3-O-(3-hydroxytetradecanoyl)-D-glucosamine + (3R)-3-Hydroxytetradecanoyl-[acyl-carrier protein] <=> UDP-2,3-bis(3-hydroxytetradecanoyl)glucosamine + Acyl-carrier protein (R04550, EC 2.3.1.191). Catalysed by UDP-3-O-[3-hydroxymyristoyl] glucosamine N-acyltransferase: FDP22_14685.
(4) UDP-2,3-bis(3-hydroxytetradecanoyl)glucosamine => Lipid X. UDP-2,3-bis(3-hydroxytetradecanoyl)glucosamine + H2O <=> UMP + Lipid X (R04549, EC 3.6.1.54). Catalysed by UDP-2,3-diacylglucosamine hydrolase: FDP22_13700.
(5) UDP-2,3-bis(3-hydroxytetradecanoyl)glucosamine + Lipid X => Lipid A disaccharide. UDP-2,3-bis(3-hydroxytetradecanoyl)glucosamine + Lipid X <=> UDP + Lipid A disaccharide (R04606, EC 2.4.1.182). Catalysed by lipid-A-disaccharide synthase: lpxB (FDP22_13705).
(6) Lipid A disaccharide => 2,3,2'3'-Tetrakis(3-hydroxytetradecanoyl)-D-glucosaminyl-1,6-beta-D-glucosamine 1,4'-bisphosphate. ATP + Lipid A disaccharide <=> ADP + 2,3,2'3'-Tetrakis(3-hydroxytetradecanoyl)-D-glucosaminyl-1,6-beta-D-glucosamine 1,4'-bisphosphate (R04657, EC 2.7.1.130). Catalysed by tetraacyldisaccharide 4'-kinase: FDP22_03520.
(7) 2,3,2'3'-Tetrakis(3-hydroxytetradecanoyl)-D-glucosaminyl-1,6-beta-D-glucosamine 1,4'-bisphosphate => 3-Deoxy-D-manno-octulosonyl-lipid IV(A). 2,3,2'3'-Tetrakis(3-hydroxytetradecanoyl)-D-glucosaminyl-1,6-beta-D-glucosamine 1,4'-bisphosphate + CMP-3-deoxy-D-manno-octulosonate <=> 3-Deoxy-D-manno-octulosonyl-lipid IV(A) + CMP (R04658, EC 2.4.99.12). Catalysed by 3-deoxy-D-manno-octulosonic-acid transferase: FDP22_03515.
(8) 3-Deoxy-D-manno-octulosonyl-lipid IV(A) => KDO2-lipid IVA. 3-Deoxy-D-manno-octulosonyl-lipid IV(A) + CMP-3-deoxy-D-manno-octulosonate <=> KDO2-lipid IVA + CMP (R05074, EC 2.4.99.13). Catalysed by 3-deoxy-D-manno-octulosonic-acid transferase: FDP22_03515.
(9) KDO2-lipid IVA => Lauroyl-KDO2-lipid IV(A). Dodecanoyl-[acyl-carrier protein] + KDO2-lipid IVA <=> Lauroyl-KDO2-lipid IV(A) + Acyl-carrier protein (R05146, EC 2.3.1.241). Catalysed by Kdo2-lipid IVA lauroyltransferase/acyltransferase: FDP22_14275.
(10) Lauroyl-KDO2-lipid IV(A) => KDO2-lipid A. Reaction R05075. No gene is listed for this step.

Further reactions:
Octadecanoyl-[acyl-carrier protein] + H. pylori KDO2-lipid IVA <=> Stearoyl-KDO2-lipid IVA + Acyl-carrier protein (R12193, EC 2.3.1.-). Catalysed by Kdo2-lipid IVA lauroyltransferase/acyltransferase: FDP22_14275.
3-Deoxy-D-manno-octulosonyl-lipid IV(A) + CMP-3-deoxy-D-manno-octulosonate <=> Di[3-deoxy-D-manno-octulosonyl]-lipid IV(A) + CMP (R06285, EC 2.4.99.13). Catalysed by 3-deoxy-D-manno-octulosonic-acid transferase: FDP22_03515.
